Pentose and glucuronate interconversion in Flavivirga aquatica

Class: Carbohydrate metabolism. Proteins placed by automatic annotation (unreviewed entries).

Member: glucuronate isomerase (EC 5.3.1.12). Genes: uxaC (A8C32_14495, A0A1E5TCL3)
  D-glucuronate = D-fructuronate [RHEA:13049]
  aldehydo-D-galacturonate = keto-D-tagaturonate [RHEA:27702]
Member: mannonate dehydratase (EC 4.2.1.8). Genes: uxuA (A8C32_14490, A0A1E5TCL7)
  D-mannonate = 2-dehydro-3-deoxy-D-gluconate + H2O [RHEA:20097]
